Fatty acid biosynthesis in Planosporangium mesophilum

Class: Lipid metabolism. Proteins placed by automatic annotation (unreviewed entries).

Member: beta-ketoacyl-[acyl-carrier-protein] synthase III (EC 2.3.1.180). Genes: fabH4 (Pme01_14930, A0A8J3TAV2)
  malonyl-[ACP] + acetyl-CoA + H(+) = 3-oxobutanoyl-[ACP] + CO2 + CoA [RHEA:12080]
Member: beta-ketoacyl-[acyl-carrier-protein] synthase I (EC 2.3.1.41); beta-ketoacyl-[acyl-carrier-protein] synthase II (EC 2.3.1.179). Genes: fabF (Pme01_14910, A0A8J3T8Q7)
  a fatty acyl-[ACP] + malonyl-[ACP] + H(+) = a 3-oxoacyl-[ACP] + holo-[ACP] + CO2 [RHEA:22836]
  (9Z)-hexadecenoyl-[ACP] + malonyl-[ACP] + H(+) = 3-oxo-(11Z)-octadecenoyl-[ACP] + holo-[ACP] + CO2 [RHEA:55040]
Other members. Genes: acpP (Pme01_14920, A0A8J3T7C5)
